Organism: Rhabdornis inornatus. Proteins placed by automatic annotation (unreviewed entries).

Member: long-chain-acyl-CoA dehydrogenase (EC 1.3.8.8). Genes: Acadl (RHAINO_R12963, A0A7K9LBR6)
  hexanoyl-CoA + oxidized [electron-transfer flavoprotein] + H(+) = (2E)-hexenoyl-CoA + reduced [electron-transfer flavoprotein] [RHEA:43464]
  tetradecanoyl-CoA + oxidized [electron-transfer flavoprotein] + H(+) = (2E)-tetradecenoyl-CoA + reduced [electron-transfer flavoprotein] [RHEA:47316]
  oxidized [electron-transfer flavoprotein] + hexadecanoyl-CoA + H(+) = (2E)-hexadecenoyl-CoA + reduced [electron-transfer flavoprotein] [RHEA:43448]
  dodecanoyl-CoA + oxidized [electron-transfer flavoprotein] + H(+) = (2E)-dodecenoyl-CoA + reduced [electron-transfer flavoprotein] [RHEA:47296]
  decanoyl-CoA + oxidized [electron-transfer flavoprotein] + H(+) = (2E)-decenoyl-CoA + reduced [electron-transfer flavoprotein] [RHEA:48176]
  octanoyl-CoA + oxidized [electron-transfer flavoprotein] + H(+) = (2E)-octenoyl-CoA + reduced [electron-transfer flavoprotein] [RHEA:48180]
  octadecanoyl-CoA + oxidized [electron-transfer flavoprotein] + H(+) = (2E)-octadecenoyl-CoA + reduced [electron-transfer flavoprotein] [RHEA:47240]
  eicosanoyl-CoA + oxidized [electron-transfer flavoprotein] + H(+) = (2E)-eicosenoyl-CoA + reduced [electron-transfer flavoprotein] [RHEA:47236]
  oxidized [electron-transfer flavoprotein] + (9Z)-octadecenoyl-CoA + H(+) = (2E,9Z)-octadecadienoyl-CoA + reduced [electron-transfer flavoprotein] [RHEA:47300]
  a long-chain 2,3-saturated fatty acyl-CoA + oxidized [electron-transfer flavoprotein] + H(+) = a long-chain (2E)-enoyl-CoA + reduced [electron-transfer flavoprotein] [RHEA:17721]
  docosanoyl-CoA + oxidized [electron-transfer flavoprotein] + H(+) = (2E)-docosenoyl-CoA + reduced [electron-transfer flavoprotein] [RHEA:47228]
  (5Z)-tetradecenoyl-CoA + oxidized [electron-transfer flavoprotein] + H(+) = (2E,5Z)-tetradecadienoyl-CoA + reduced [electron-transfer flavoprotein] [RHEA:47448]
  tetracosanoyl-CoA + oxidized [electron-transfer flavoprotein] + H(+) = (2E)-tetracosenoyl-CoA + reduced [electron-transfer flavoprotein] [RHEA:47232]

Pathway: mitochondrial fatty acid beta-oxidation (lipid metabolism) in Rhabdornis inornatus.
